Dimethylallyl diphosphate biosynthesis in Leucobacter chromiiresistens

Class: Isoprenoid biosynthesis. Proteins placed by automatic annotation (unreviewed entries).

Sub-pathway: dimethylallyl diphosphate from (2E)-4-hydroxy-3-methylbutenyl diphosphate
Step 1 of 1: 4-hydroxy-3-methylbut-2-enyl diphosphate reductase (EC 1.17.7.4). Genes: ispH (NS354_05575, A0A147EP46)
  isopentenyl diphosphate + 2 oxidized [2Fe-2S]-[ferredoxin] + H2O = (2E)-4-hydroxy-3-methylbut-2-enyl diphosphate + 2 reduced [2Fe-2S]-[ferredoxin] + 2 H(+) [RHEA:24488]
  dimethylallyl diphosphate + 2 oxidized [2Fe-2S]-[ferredoxin] + H2O = (2E)-4-hydroxy-3-methylbut-2-enyl diphosphate + 2 reduced [2Fe-2S]-[ferredoxin] + 2 H(+) [RHEA:24825]
